A KEGG organism pathway
Organism: Metapseudomonas resinovorans (Prokaryotes > Bacteria > other Gammaproteobacteria > Metapseudomonas)
Projected from a reference pathway through KEGG orthologs, so not all of it need apply to this organism.

Reaction sequence 1
1. Palmitoyl-CoA => trans-Hexadec-2-enoyl-CoA. Palmitoyl-CoA + FAD <=> trans-Hexadec-2-enoyl-CoA + FADH2 (R01279, EC 1.3.8.7, 1.3.8.8, 1.3.99.-). Catalysed by acyl-CoA dehydrogenase: PCA10_19550, PCA10_27820, PCA10_28040, PCA10_29480, PCA10_32380, PCA10_40370; long-chain-acyl-CoA dehydrogenase: PCA10_10550, PCA10_18080, fadE (PCA10_29760); acyl-CoA dehydrogenase: fadE (PCA10_33210).
2. trans-Hexadec-2-enoyl-CoA <=> (S)-3-Hydroxyhexadecanoyl-CoA. (S)-3-Hydroxyhexadecanoyl-CoA <=> trans-Hexadec-2-enoyl-CoA + H2O (R04738, EC 4.2.1.17). Catalysed by enoyl-CoA hydratase: PCA10_32400, paaF (PCA10_32620); 3-hydroxyacyl-CoA dehydrogenase / enoyl-CoA hydratase / 3-hydroxybutyryl-CoA epimerase: fadB (PCA10_22600); 3-hydroxyacyl-CoA dehydrogenase / enoyl-CoA hydratase / 3-hydroxybutyryl-CoA epimerase / enoyl-CoA isomerase: fadB (PCA10_21100).
3. (S)-3-Hydroxyhexadecanoyl-CoA <=> 3-Oxopalmitoyl-CoA. (S)-3-Hydroxyhexadecanoyl-CoA + NAD+ <=> 3-Oxopalmitoyl-CoA + NADH + H+ (R04737, EC 1.1.1.35). Catalysed by 3-hydroxyacyl-CoA dehydrogenase / enoyl-CoA hydratase / 3-hydroxybutyryl-CoA epimerase: fadB; 3-hydroxyacyl-CoA dehydrogenase / enoyl-CoA hydratase / 3-hydroxybutyryl-CoA epimerase / enoyl-CoA isomerase: fadB; 3-hydroxyacyl-CoA dehydrogenase: PCA10_29800.
4. 3-Oxopalmitoyl-CoA <=> Tetradecanoyl-CoA + Acetyl-CoA. Tetradecanoyl-CoA + Acetyl-CoA <=> CoA + 3-Oxopalmitoyl-CoA (R03991, EC 2.3.1.16). Catalysed by acetyl-CoA acyltransferase: PCA10_13180, PCA10_13460, PCA10_13770, fadA (PCA10_21110), PCA10_29810.
5. Tetradecanoyl-CoA => trans-Tetradec-2-enoyl-CoA. Tetradecanoyl-CoA + FAD <=> trans-Tetradec-2-enoyl-CoA + FADH2 (R03990, EC 1.3.8.7, 1.3.8.8, 1.3.99.-). Catalysed by acyl-CoA dehydrogenase: PCA10_19550, PCA10_27820, PCA10_28040, PCA10_29480, PCA10_32380, PCA10_40370; long-chain-acyl-CoA dehydrogenase: PCA10_10550, PCA10_18080, fadE; acyl-CoA dehydrogenase: fadE.
6. trans-Tetradec-2-enoyl-CoA <=> (S)-3-Hydroxytetradecanoyl-CoA. (S)-3-Hydroxytetradecanoyl-CoA <=> trans-Tetradec-2-enoyl-CoA + H2O (R04740, EC 4.2.1.17). Catalysed by enoyl-CoA hydratase: PCA10_32400, paaF; 3-hydroxyacyl-CoA dehydrogenase / enoyl-CoA hydratase / 3-hydroxybutyryl-CoA epimerase: fadB; 3-hydroxyacyl-CoA dehydrogenase / enoyl-CoA hydratase / 3-hydroxybutyryl-CoA epimerase / enoyl-CoA isomerase: fadB.
7. (S)-3-Hydroxytetradecanoyl-CoA <=> 3-Oxotetradecanoyl-CoA. (S)-3-Hydroxytetradecanoyl-CoA + NAD+ <=> 3-Oxotetradecanoyl-CoA + NADH (R04739, EC 1.1.1.35). Catalysed by 3-hydroxyacyl-CoA dehydrogenase / enoyl-CoA hydratase / 3-hydroxybutyryl-CoA epimerase: fadB; 3-hydroxyacyl-CoA dehydrogenase / enoyl-CoA hydratase / 3-hydroxybutyryl-CoA epimerase / enoyl-CoA isomerase: fadB; 3-hydroxyacyl-CoA dehydrogenase: PCA10_29800.
8. 3-Oxotetradecanoyl-CoA <=> Lauroyl-CoA + Acetyl-CoA. Lauroyl-CoA + Acetyl-CoA <=> CoA + 3-Oxotetradecanoyl-CoA (R03858, EC 2.3.1.16). Catalysed by acetyl-CoA acyltransferase: PCA10_13180, PCA10_13460, PCA10_13770, fadA, PCA10_29810.
9. Lauroyl-CoA => 2-trans-Dodecenoyl-CoA. Lauroyl-CoA + FAD <=> 2-trans-Dodecenoyl-CoA + FADH2 (R03857, EC 1.3.8.7, 1.3.8.8, 1.3.99.-). Catalysed by acyl-CoA dehydrogenase: PCA10_19550, PCA10_27820, PCA10_28040, PCA10_29480, PCA10_32380, PCA10_40370; long-chain-acyl-CoA dehydrogenase: PCA10_10550, PCA10_18080, fadE; acyl-CoA dehydrogenase: fadE.
10. 2-trans-Dodecenoyl-CoA <=> (S)-3-Hydroxydodecanoyl-CoA. (S)-3-Hydroxydodecanoyl-CoA <=> 2-trans-Dodecenoyl-CoA + H2O (R04170, EC 4.2.1.17). Catalysed by enoyl-CoA hydratase: PCA10_32400, paaF; 3-hydroxyacyl-CoA dehydrogenase / enoyl-CoA hydratase / 3-hydroxybutyryl-CoA epimerase: fadB; 3-hydroxyacyl-CoA dehydrogenase / enoyl-CoA hydratase / 3-hydroxybutyryl-CoA epimerase / enoyl-CoA isomerase: fadB.
11. (S)-3-Hydroxydodecanoyl-CoA <=> 3-Oxododecanoyl-CoA. (S)-3-Hydroxydodecanoyl-CoA + NAD+ <=> 3-Oxododecanoyl-CoA + NADH + H+ (R04741, EC 1.1.1.35). Catalysed by 3-hydroxyacyl-CoA dehydrogenase / enoyl-CoA hydratase / 3-hydroxybutyryl-CoA epimerase: fadB; 3-hydroxyacyl-CoA dehydrogenase / enoyl-CoA hydratase / 3-hydroxybutyryl-CoA epimerase / enoyl-CoA isomerase: fadB; 3-hydroxyacyl-CoA dehydrogenase: PCA10_29800.
12. 3-Oxododecanoyl-CoA <=> Decanoyl-CoA + Acetyl-CoA. Decanoyl-CoA + Acetyl-CoA <=> CoA + 3-Oxododecanoyl-CoA (R04742, EC 2.3.1.16). Catalysed by acetyl-CoA acyltransferase: PCA10_13180, PCA10_13460, PCA10_13770, fadA, PCA10_29810.
13. Decanoyl-CoA => trans-Dec-2-enoyl-CoA. Decanoyl-CoA + FAD <=> trans-Dec-2-enoyl-CoA + FADH2 (R04754, EC 1.3.8.7, 1.3.8.8, 1.3.99.-). Catalysed by acyl-CoA dehydrogenase: PCA10_19550, PCA10_27820, PCA10_28040, PCA10_29480, PCA10_32380, PCA10_40370; long-chain-acyl-CoA dehydrogenase: PCA10_10550, PCA10_18080, fadE; acyl-CoA dehydrogenase: fadE.
14. trans-Dec-2-enoyl-CoA <=> (S)-Hydroxydecanoyl-CoA. (S)-Hydroxydecanoyl-CoA <=> trans-Dec-2-enoyl-CoA + H2O (R04744, EC 4.2.1.17). Catalysed by enoyl-CoA hydratase: PCA10_32400, paaF; 3-hydroxyacyl-CoA dehydrogenase / enoyl-CoA hydratase / 3-hydroxybutyryl-CoA epimerase: fadB; 3-hydroxyacyl-CoA dehydrogenase / enoyl-CoA hydratase / 3-hydroxybutyryl-CoA epimerase / enoyl-CoA isomerase: fadB.
15. (S)-Hydroxydecanoyl-CoA <=> 3-Oxodecanoyl-CoA. (S)-Hydroxydecanoyl-CoA + NAD+ <=> 3-Oxodecanoyl-CoA + NADH + H+ (R04743, EC 1.1.1.35). Catalysed by 3-hydroxyacyl-CoA dehydrogenase: PCA10_29800.
16. 3-Oxodecanoyl-CoA <=> Octanoyl-CoA + Acetyl-CoA. Octanoyl-CoA + Acetyl-CoA <=> CoA + 3-Oxodecanoyl-CoA (R03778, EC 2.3.1.16). Catalysed by acetyl-CoA acyltransferase: PCA10_13180, PCA10_13460, PCA10_13770, fadA, PCA10_29810.
17. Octanoyl-CoA => trans-Oct-2-enoyl-CoA. Octanoyl-CoA + FAD <=> trans-Oct-2-enoyl-CoA + FADH2 (R03777, EC 1.3.8.7, 1.3.8.8, 1.3.99.-). Catalysed by acyl-CoA dehydrogenase: PCA10_19550, PCA10_27820, PCA10_28040, PCA10_29480, PCA10_32380, PCA10_40370; long-chain-acyl-CoA dehydrogenase: PCA10_10550, PCA10_18080, fadE; acyl-CoA dehydrogenase: fadE.
18. trans-Oct-2-enoyl-CoA <=> (S)-3-Hydroxyoctanoyl-CoA. (S)-3-Hydroxyoctanoyl-CoA <=> trans-Oct-2-enoyl-CoA + H2O (R04746, EC 4.2.1.17). Catalysed by enoyl-CoA hydratase: PCA10_32400, paaF; 3-hydroxyacyl-CoA dehydrogenase / enoyl-CoA hydratase / 3-hydroxybutyryl-CoA epimerase: fadB; 3-hydroxyacyl-CoA dehydrogenase / enoyl-CoA hydratase / 3-hydroxybutyryl-CoA epimerase / enoyl-CoA isomerase: fadB.
19. (S)-3-Hydroxyoctanoyl-CoA <=> 3-Oxooctanoyl-CoA. (S)-3-Hydroxyoctanoyl-CoA + NAD+ <=> 3-Oxooctanoyl-CoA + NADH + H+ (R04745, EC 1.1.1.35). Catalysed by 3-hydroxyacyl-CoA dehydrogenase / enoyl-CoA hydratase / 3-hydroxybutyryl-CoA epimerase: fadB; 3-hydroxyacyl-CoA dehydrogenase / enoyl-CoA hydratase / 3-hydroxybutyryl-CoA epimerase / enoyl-CoA isomerase: fadB; 3-hydroxyacyl-CoA dehydrogenase: PCA10_29800.
20. 3-Oxooctanoyl-CoA <=> Hexanoyl-CoA + Acetyl-CoA. Hexanoyl-CoA + Acetyl-CoA <=> CoA + 3-Oxooctanoyl-CoA (R04747, EC 2.3.1.16). Catalysed by acetyl-CoA acyltransferase: PCA10_13180, PCA10_13460, PCA10_13770, fadA, PCA10_29810.
21. Hexanoyl-CoA => trans-Hex-2-enoyl-CoA. Hexanoyl-CoA + FAD <=> trans-Hex-2-enoyl-CoA + FADH2 (R04751, EC 1.3.8.1, 1.3.8.7, 1.3.8.8, 1.3.99.-). Catalysed by butyryl-CoA dehydrogenase: PCA10_32410; acyl-CoA dehydrogenase: PCA10_19550, PCA10_27820, PCA10_28040, PCA10_29480, PCA10_32380, PCA10_40370; long-chain-acyl-CoA dehydrogenase: PCA10_10550, PCA10_18080, fadE; acyl-CoA dehydrogenase: fadE.
22. trans-Hex-2-enoyl-CoA <=> (S)-Hydroxyhexanoyl-CoA. (S)-Hydroxyhexanoyl-CoA <=> trans-Hex-2-enoyl-CoA + H2O (R04749, EC 4.2.1.17). Catalysed by enoyl-CoA hydratase: PCA10_32400, paaF; 3-hydroxyacyl-CoA dehydrogenase / enoyl-CoA hydratase / 3-hydroxybutyryl-CoA epimerase: fadB; 3-hydroxyacyl-CoA dehydrogenase / enoyl-CoA hydratase / 3-hydroxybutyryl-CoA epimerase / enoyl-CoA isomerase: fadB.
23. (S)-Hydroxyhexanoyl-CoA <=> 3-Oxohexanoyl-CoA. (S)-Hydroxyhexanoyl-CoA + NAD+ <=> 3-Oxohexanoyl-CoA + NADH + H+ (R04748, EC 1.1.1.35). Catalysed by 3-hydroxyacyl-CoA dehydrogenase / enoyl-CoA hydratase / 3-hydroxybutyryl-CoA epimerase: fadB; 3-hydroxyacyl-CoA dehydrogenase / enoyl-CoA hydratase / 3-hydroxybutyryl-CoA epimerase / enoyl-CoA isomerase: fadB; 3-hydroxyacyl-CoA dehydrogenase: PCA10_29800.
24. 3-Oxohexanoyl-CoA <=> Butanoyl-CoA + Acetyl-CoA. Acetyl-CoA + Butanoyl-CoA <=> CoA + 3-Oxohexanoyl-CoA (R01177, EC 2.3.1.16, 2.3.1.9). Catalysed by acetyl-CoA C-acetyltransferase: fadA (PCA10_22590), PCA10_27910, PCA10_28530, PCA10_32420, PCA10_34770, PCA10_47890, PCA10_48970, PCA10_50540, PCA10_13460, PCA10_13770, PCA10_29810; acetyl-CoA acyltransferase: PCA10_13180, PCA10_13460, PCA10_13770, fadA, PCA10_29810.
25. Butanoyl-CoA => Crotonoyl-CoA. Butanoyl-CoA + FAD <=> FADH2 + Crotonoyl-CoA (R01175, EC 1.3.8.1, 1.3.8.7, 1.3.99.-). Catalysed by butyryl-CoA dehydrogenase: PCA10_32410; acyl-CoA dehydrogenase: PCA10_19550, PCA10_27820, PCA10_28040, PCA10_29480, PCA10_32380, PCA10_40370; acyl-CoA dehydrogenase: fadE.
26. Crotonoyl-CoA <=> (S)-3-Hydroxybutanoyl-CoA. (S)-3-Hydroxybutanoyl-CoA <=> Crotonoyl-CoA + H2O (R03026, EC 4.2.1.17). Catalysed by enoyl-CoA hydratase: PCA10_32400, paaF; 3-hydroxyacyl-CoA dehydrogenase / enoyl-CoA hydratase / 3-hydroxybutyryl-CoA epimerase: fadB; 3-hydroxyacyl-CoA dehydrogenase / enoyl-CoA hydratase / 3-hydroxybutyryl-CoA epimerase / enoyl-CoA isomerase: fadB.
27. (S)-3-Hydroxybutanoyl-CoA <=> Acetoacetyl-CoA. (S)-3-Hydroxybutanoyl-CoA + NAD+ <=> Acetoacetyl-CoA + NADH + H+ (R01975, EC 1.1.1.35). Catalysed by 3-hydroxyacyl-CoA dehydrogenase / enoyl-CoA hydratase / 3-hydroxybutyryl-CoA epimerase: fadB; 3-hydroxyacyl-CoA dehydrogenase / enoyl-CoA hydratase / 3-hydroxybutyryl-CoA epimerase / enoyl-CoA isomerase: fadB; 3-hydroxyacyl-CoA dehydrogenase: PCA10_29800.
28. Acetoacetyl-CoA <=> Acetyl-CoA. 2 Acetyl-CoA <=> CoA + Acetoacetyl-CoA (R00238, EC 2.3.1.16, 2.3.1.9). Catalysed by acetyl-CoA C-acetyltransferase: fadA, PCA10_27910, PCA10_28530, PCA10_32420, PCA10_34770, PCA10_47890, PCA10_48970, PCA10_50540, PCA10_13460, PCA10_13770, PCA10_29810; acetyl-CoA acyltransferase: PCA10_13180, PCA10_13460, PCA10_13770, fadA, PCA10_29810.

Further reactions
Hexadecanoic acid <=> Palmitoyl-CoA. ATP + Hexadecanoic acid + CoA <=> AMP + Palmitoyl-CoA + Diphosphate (R01280, EC 6.2.1.3). Catalysed by long-chain-fatty-acid---CoA ligase: PCA10_18090, PCA10_21970, PCA10_29720, fadD1 (PCA10_41620), fadD2 (PCA10_41630), PCA10_45610.
(S)-3-Hydroxybutanoyl-CoA <=> (R)-3-Hydroxybutanoyl-CoA (R03276, EC 5.1.2.3). Catalysed by 3-hydroxyacyl-CoA dehydrogenase / enoyl-CoA hydratase / 3-hydroxybutyryl-CoA epimerase: fadB; 3-hydroxyacyl-CoA dehydrogenase / enoyl-CoA hydratase / 3-hydroxybutyryl-CoA epimerase / enoyl-CoA isomerase: fadB.
Glutaryl-CoA => Crotonoyl-CoA. Glutaryl-CoA + FAD <=> FADH2 + Crotonoyl-CoA + CO2 (R02487, EC 1.3.8.6). Catalysed by glutaryl-CoA dehydrogenase: gcdH (PCA10_01160).
cis,cis-3,6-Dodecadienoyl-CoA <=> trans,cis-Lauro-2,6-dienoyl-CoA (R04756, EC 5.3.3.8). Catalysed by 3-hydroxyacyl-CoA dehydrogenase / enoyl-CoA hydratase / 3-hydroxybutyryl-CoA epimerase / enoyl-CoA isomerase: fadB.
Primary alcohol <=> Aldehyde. Primary alcohol + NAD+ <=> Aldehyde + NADH + H+ (R00623, EC 1.1.1.1). Catalysed by S-(hydroxymethyl)glutathione dehydrogenase / alcohol dehydrogenase: adhC (PCA10_45100); alcohol dehydrogenase, propanol-preferring: adhP (PCA10_55840).
Aldehyde <=> Fatty acid. Aldehyde + NAD+ + H2O <=> Fatty acid + NADH + H+ (R00631, EC 1.2.1.3). Catalysed by aldehyde dehydrogenase (NAD+): PCA10_28180, PCA10_31810, PCA10_34410.
Oxidized rubredoxin => Reduced rubredoxin. 2 Reduced rubredoxin + NAD+ + H+ <=> 2 Oxidized rubredoxin + NADH (R02000, EC 1.18.1.1, 1.18.1.3). Catalysed by 3-phenylpropionate/trans-cinnamate dioxygenase ferredoxin reductase component: PCA10_27680, PCA10_49640; rubredoxin---NAD+ reductase: PCA10_34400, rubB (PCA10_55500).

Compounds on the reference map, across all species
CoA; Acetyl-CoA; Aldehyde; Butanoyl-CoA; Palmitoyl-CoA; Fatty acid; Primary alcohol; Acyl-carrier protein; Hexadecanoic acid; Acetoacetyl-CoA; Reduced rubredoxin; Oxidized rubredoxin; Glutarate; Hexadecanal; Glutaryl-CoA; Long-chain fatty acid; 1-Hexadecanol; Crotonoyl-CoA; (S)-3-Hydroxybutanoyl-CoA; Alkane; Lauroyl-CoA; Octanoyl-CoA; Tetradecanoyl-CoA; L-Palmitoylcarnitine; 2-trans-Dodecenoyl-CoA; omega-Hydroxy fatty acid; (R)-3-Hydroxybutanoyl-CoA; alpha-Hydroxy fatty acid; (S)-3-Hydroxyhexadecanoyl-CoA; 3-Oxopalmitoyl-CoA; (S)-3-Hydroxytetradecanoyl-CoA; 3-Oxotetradecanoyl-CoA; (S)-3-Hydroxydodecanoyl-CoA; 3-Oxododecanoyl-CoA; (S)-Hydroxydecanoyl-CoA; 3-Oxodecanoyl-CoA; (S)-3-Hydroxyoctanoyl-CoA; 3-Oxooctanoyl-CoA; (S)-Hydroxyhexanoyl-CoA; 3-Oxohexanoyl-CoA; Hexanoyl-CoA; trans-Hex-2-enoyl-CoA; trans-Hexadec-2-enoyl-CoA; trans-Tetradec-2-enoyl-CoA; Decanoyl-CoA; trans-Dec-2-enoyl-CoA; trans-Oct-2-enoyl-CoA; trans,cis-Lauro-2,6-dienoyl-CoA; cis,cis-3,6-Dodecadienoyl-CoA; Long-chain acyl-[acyl-carrier protein]

The pathway described above: Fatty acid degradation - Metapseudomonas resinovorans
KEGG pathway pre00071
Class: Metabolism > Lipid metabolism

Modules complete in this genome
beta-Oxidation, acyl-CoA synthesis (M00086)
beta-Oxidation (M00087)

Related pathways
Citrate cycle (TCA cycle); Fatty acid biosynthesis; Glycerolipid metabolism; Glyoxylate and dicarboxylate metabolism; Butanoate metabolism
